N-acetylmuramate degradation in Streptomyces dysideae

Class: Amino-sugar metabolism. Proteins placed by automatic annotation (unreviewed entries).

Member: N-acetylmuramic acid 6-phosphate etherase (EC 4.2.1.126). Genes: murQ (AQJ91_14305, A0A101V0W4)
  N-acetyl-D-muramate 6-phosphate + H2O = N-acetyl-D-glucosamine 6-phosphate + (R)-lactate [RHEA:26410]
